L-homocysteine biosynthesis in Brevundimonas aurantiaca

Class: Amino-acid biosynthesis. Proteins placed by automatic annotation (unreviewed entries).

Sub-pathway: L-homocysteine from S-adenosyl-L-homocysteine
Step 1 of 1: adenosylhomocysteinase (EC 3.13.2.1). Genes: ahcY (GGQ93_001794, A0A7W9F8K6)
  S-adenosyl-L-homocysteine + H2O = L-homocysteine + adenosine [RHEA:21708]
